MapMan bin: Protein biosynthesis > ribosome biogenesis > small ribosomal subunit (SSU) > SSU processome > pre-40S ribosomal subunit nuclear assembly > RNA stabilisation > assembly factor *(NOC4)
Species: Solanum tuberosum
Database: MapMan bin assignment (Mercator4 v7, UniTato)
Identifier: 17.1.3.2.2.5.4
Parent bin: Protein biosynthesis > ribosome biogenesis > small ribosomal subunit (SSU) > SSU processome > pre-40S ribosomal subunit nuclear assembly > RNA stabilisation

Genes assigned to this bin (1):
- Soltu.DM.10G018110
